Pathway: Folate biosynthesis - Achromobacter denitrificans
KEGG pathway adt00790
Organism: Achromobacter denitrificans (Prokaryotes > Bacteria > Betaproteobacteria > Achromobacter)
Derived from the reference map by orthology, which does not show that the pathway is active here.
Class: Metabolism > Metabolism of cofactors and vitamins

## PreQ1 biosynthesis, GTP => 7-Aminomethyl-7-deazaguanine (module M00988, complete in this genome)
(1) GTP => Formamidopyrimidine nucleoside triphosphate. GTP + H2O <=> Formamidopyrimidine nucleoside triphosphate (R00428, EC 3.5.4.16). Catalysed by GTP cyclohydrolase IA: APT56_12700; GTP cyclohydrolase IB: APT56_08070.
(2) Formamidopyrimidine nucleoside triphosphate => 2,5-Diaminopyrimidine nucleoside triphosphate. Formamidopyrimidine nucleoside triphosphate + H2O <=> 2,5-Diaminopyrimidine nucleoside triphosphate + Formate (R05046, EC 3.5.4.16). Catalysed by GTP cyclohydrolase IA: APT56_12700; GTP cyclohydrolase IB: APT56_08070.
(3) 2,5-Diaminopyrimidine nucleoside triphosphate <=> 2,5-Diamino-6-(5'-triphosphoryl-3',4'-trihydroxy-2'-oxopentyl)-amino-4-oxopyrimidine (R05048, EC 3.5.4.16). Catalysed by GTP cyclohydrolase IA: APT56_12700; GTP cyclohydrolase IB: APT56_08070.
(4) 2,5-Diamino-6-(5'-triphosphoryl-3',4'-trihydroxy-2'-oxopentyl)-amino-4-oxopyrimidine => 7,8-Dihydroneopterin 3'-triphosphate. 7,8-Dihydroneopterin 3'-triphosphate + H2O <=> 2,5-Diamino-6-(5'-triphosphoryl-3',4'-trihydroxy-2'-oxopentyl)-amino-4-oxopyrimidine (R04639, EC 3.5.4.16). Catalysed by GTP cyclohydrolase IA: APT56_12700; GTP cyclohydrolase IB: APT56_08070.
(5) 7,8-Dihydroneopterin 3'-triphosphate => 6-Carboxy-5,6,7,8-tetrahydropterin. 7,8-Dihydroneopterin 3'-triphosphate + H2O <=> 6-Carboxy-5,6,7,8-tetrahydropterin + Acetaldehyde + Triphosphate (R09959, EC 4.1.2.50). Catalysed by 6-pyruvoyltetrahydropterin/6-carboxytetrahydropterin synthase: APT56_15550.
(6) 6-Carboxy-5,6,7,8-tetrahydropterin => 7-Carboxy-7-carbaguanine. 6-Carboxy-5,6,7,8-tetrahydropterin <=> 7-Carboxy-7-carbaguanine + Ammonia (R10002, EC 4.3.99.3). Catalysed by 7-carboxy-7-deazaguanine synthase: APT56_15545.
(7) 7-Carboxy-7-carbaguanine => 7-Cyano-7-carbaguanine. 2 ATP + Ammonia + 7-Carboxy-7-carbaguanine <=> 2 AMP + 2 Diphosphate + 7-Cyano-7-carbaguanine (R09978, EC 6.3.4.20). Catalysed by 7-cyano-7-deazaguanine synthase: APT56_25925.
(8) 7-Cyano-7-carbaguanine => 7-Aminomethyl-7-carbaguanine. 7-Aminomethyl-7-carbaguanine + 2 NADP+ <=> 7-Cyano-7-carbaguanine + 2 NADPH + 2 H+ (R07605, EC 1.7.1.13). Catalysed by 7-cyano-7-deazaguanine reductase: APT56_21145.

## Tetrahydrofolate biosynthesis, GTP => THF (module M00126, partly present)
(1) GTP => Formamidopyrimidine nucleoside triphosphate. Reaction R00428 (APT56_12700, APT56_08070), as in step 1 of module M00988.
(2) Formamidopyrimidine nucleoside triphosphate => 2,5-Diaminopyrimidine nucleoside triphosphate. Reaction R05046 (APT56_12700, APT56_08070), as in step 2 of module M00988.
(3) 2,5-Diaminopyrimidine nucleoside triphosphate => 2,5-Diamino-6-(5'-triphosphoryl-3',4'-trihydroxy-2'-oxopentyl)-amino-4-oxopyrimidine. Reaction R05048 (APT56_12700, APT56_08070), as in step 3 of module M00988.
(4) 2,5-Diamino-6-(5'-triphosphoryl-3',4'-trihydroxy-2'-oxopentyl)-amino-4-oxopyrimidine => 7,8-Dihydroneopterin 3'-triphosphate. Reaction R04639 (APT56_12700, APT56_08070), as in step 4 of module M00988.
(5) 7,8-Dihydroneopterin 3'-triphosphate => Dihydroneopterin phosphate. Reaction R04638. No gene is listed for this step.
(6) Dihydroneopterin phosphate => 7,8-Dihydroneopterin. Reaction R04621. No gene is listed for this step.
(7) 7,8-Dihydroneopterin => 6-(Hydroxymethyl)-7,8-dihydropterin. 7,8-Dihydroneopterin <=> Glycolaldehyde + 6-(Hydroxymethyl)-7,8-dihydropterin (R03504, EC 4.1.2.25). Catalysed by 7,8-dihydroneopterin aldolase/epimerase/oxygenase: APT56_02080.
(8) 6-(Hydroxymethyl)-7,8-dihydropterin => 6-Hydroxymethyl-7,8-dihydropterin diphosphate. ATP + 6-(Hydroxymethyl)-7,8-dihydropterin <=> AMP + 6-Hydroxymethyl-7,8-dihydropterin diphosphate (R03503, EC 2.7.6.3). Catalysed by 2-amino-4-hydroxy-6-hydroxymethyldihydropteridine diphosphokinase: APT56_04820.
(9) From the product of step 7: 6-(Hydroxymethyl)-7,8-dihydropterin => Dihydropteroate. 6-(Hydroxymethyl)-7,8-dihydropterin + 4-Aminobenzoate <=> Dihydropteroate + H2O (R03066, EC 2.5.1.15). Catalysed by dihydropteroate synthase: APT56_21880.
(10) From the product of step 8: 6-Hydroxymethyl-7,8-dihydropterin diphosphate => Dihydropteroate. 6-Hydroxymethyl-7,8-dihydropterin diphosphate + 4-Aminobenzoate <=> Diphosphate + Dihydropteroate (R03067, EC 2.5.1.15). Catalysed by dihydropteroate synthase: APT56_21880.
(11) Dihydropteroate => Dihydrofolate. ATP + Dihydropteroate + L-Glutamate <=> ADP + Orthophosphate + Dihydrofolate (R02237, EC 6.3.2.12, 6.3.2.17). Catalysed by dihydrofolate synthase / folylpolyglutamate synthase: APT56_12190.
(12) Dihydrofolate <=> Tetrahydrofolate. Tetrahydrofolate + NAD+ <=> Dihydrofolate + NADH + H+ (R00936, EC 1.5.1.3). Catalysed by dihydrofolate reductase: APT56_24705. Alternatively: Tetrahydrofolate + NADP+ <=> Dihydrofolate + NADPH + H+ (R00939, EC 1.5.1.3). Catalysed by dihydrofolate reductase: APT56_24705.

## Molybdenum cofactor biosynthesis, GTP => molybdenum cofactor (module M00880, partly present)
(1) GTP => (8S)-3',8-Cyclo-7,8-dihydroguanosine 5'-triphosphate. GTP + S-Adenosyl-L-methionine + Reduced acceptor <=> (8S)-3',8-Cyclo-7,8-dihydroguanosine 5'-triphosphate + 5'-Deoxyadenosine + L-Methionine + Acceptor (R09394, EC 4.1.99.22). Catalysed by GTP 3',8-cyclase: APT56_12925, APT56_22895.
(2) (8S)-3',8-Cyclo-7,8-dihydroguanosine 5'-triphosphate => Precursor Z. (8S)-3',8-Cyclo-7,8-dihydroguanosine 5'-triphosphate + H2O <=> Precursor Z + Diphosphate (R11372, EC 4.6.1.17). Catalysed by cyclic pyranopterin monophosphate synthase: APT56_22865.
(3) Precursor Z => Molybdopterin. Precursor Z + 2 Thiocarboxy-[sulfur-carrier protein] <=> Molybdopterin + 2 Sulfur-carrier protein (R09395, EC 2.8.1.12). Catalysed by molybdopterin synthase catalytic subunit: APT56_22875.
(4) Molybdopterin => Adenylated molybdopterin. ATP + Molybdopterin <=> Diphosphate + Adenylated molybdopterin (R09726, EC 2.7.7.75). Catalysed by molybdopterin adenylyltransferase: APT56_22880; molybdopterin adenylyltransferase: APT56_22510.
(5) Adenylated molybdopterin => Molybdoenzyme molybdenum cofactor. Reaction R09735. No gene is listed for this step.

## Further reactions
  GTP => 2,5-Diamino-6-(5-phospho-D-ribosylamino)pyrimidin-4(3H)-one. GTP + 4 H2O <=> Formate + 2,5-Diamino-6-(5-phospho-D-ribosylamino)pyrimidin-4(3H)-one + 2 Orthophosphate (R00425, EC 3.5.4.25). Catalysed by 3,4-dihydroxy 2-butanone 4-phosphate synthase / GTP cyclohydrolase II: APT56_24375.
  7,8-Dihydroneopterin 3'-triphosphate => 6-Pyruvoyltetrahydropterin. 7,8-Dihydroneopterin 3'-triphosphate <=> 6-Pyruvoyltetrahydropterin + Triphosphate (R04286, EC 4.2.3.12). Catalysed by 6-pyruvoyltetrahydropterin/6-carboxytetrahydropterin synthase: APT56_15550.
  7,8-Dihydroneopterin => 7,8-Dihydroxanthopterin. 7,8-Dihydroneopterin + Oxygen <=> 7,8-Dihydroxanthopterin + Formate + Glycolaldehyde (R11037, EC 1.13.11.81). Catalysed by 7,8-dihydroneopterin aldolase/epimerase/oxygenase: APT56_02080.
  7,8-Dihydroneopterin <=> 7,8-Dihydromonapterin (R11073, EC 5.1.99.8). Catalysed by 7,8-dihydroneopterin aldolase/epimerase/oxygenase: APT56_02080.
  Dihydrofolate <=> Folate. Dihydrofolate + NAD+ <=> Folate + NADH + H+ (R02235, EC 1.5.1.3). Catalysed by dihydrofolate reductase: APT56_24705.
  Folate => Tetrahydrofolate. Tetrahydrofolate + 2 NAD+ <=> Folate + 2 NADH + 2 H+ (R00937, EC 1.5.1.3). Catalysed by dihydrofolate reductase: APT56_24705.
  Tetrahydrofolate <=> THF-L-glutamate. ATP + Tetrahydrofolate + L-Glutamate <=> ADP + Orthophosphate + THF-L-glutamate (R00942, EC 6.3.2.17). Catalysed by dihydrofolate synthase / folylpolyglutamate synthase: APT56_12190.
  Folate => Tetrahydrofolate. Tetrahydrofolate + 2 NADP+ <=> Folate + 2 NADPH + 2 H+ (R00940, EC 1.5.1.3). Catalysed by dihydrofolate reductase: APT56_24705.
  Dihydrofolate <=> Folate. Dihydrofolate + NADP+ <=> Folate + NADPH + H+ (R02236, EC 1.5.1.3). Catalysed by dihydrofolate reductase: APT56_24705.
  4a-Hydroxytetrahydrobiopterin => Dihydrobiopterin. 4a-Hydroxytetrahydrobiopterin <=> Dihydrobiopterin + H2O (R04734, EC 4.2.1.96). Catalysed by 4a-hydroxytetrahydrobiopterin dehydratase: APT56_04600.
  7,8-Dihydrobiopterin => Tetrahydrobiopterin. Tetrahydrobiopterin + NADP+ <=> 7,8-Dihydrobiopterin + NADPH + H+ (R11765, EC 1.5.1.3). Catalysed by dihydrofolate reductase: APT56_24705.
  Molybdoenzyme molybdenum cofactor => Guanylyl molybdenum cofactor. Molybdoenzyme molybdenum cofactor + GTP <=> Guanylyl molybdenum cofactor + Diphosphate (R11581, EC 2.7.7.77). Catalysed by molybdenum cofactor guanylyltransferase: APT56_22890.
  Chorismate => 4-Amino-4-deoxychorismate. Chorismate + L-Glutamine <=> 4-Amino-4-deoxychorismate + L-Glutamate (R01716, EC 2.6.1.85). Catalysed by para-aminobenzoate synthetase component I: APT56_05030.
  4-Amino-4-deoxychorismate => 4-Aminobenzoate. 4-Amino-4-deoxychorismate <=> 4-Aminobenzoate + Pyruvate (R05553, EC 4.1.3.38). Catalysed by 4-amino-4-deoxychorismate lyase: APT56_05025.
  THF-polyglutamate <=> THF-polyglutamate. ATP + THF-polyglutamate(n) + L-Glutamate <=> ADP + Orthophosphate + THF-polyglutamate(n+1) (R04241, EC 6.3.2.17). Catalysed by dihydrofolate synthase / folylpolyglutamate synthase: APT56_12190.

## Modules complete in this genome
  PreQ1 biosynthesis, GTP => 7-Aminomethyl-7-deazaguanine (M00988)
